MapMan bin: Cell wall organisation > cell wall proteins > hydroxyproline-rich glycoprotein activities > arabinogalactan-protein activities
Species: Marchantia polymorpha
Database: MapMan bin assignment (PLAZA 5.0)
Identifier: 21.4.1.1
Parent bin: Cell wall organisation > cell wall proteins > hydroxyproline-rich glycoprotein activities
Child terms with annotated genes: Cell wall organisation > cell wall proteins > hydroxyproline-rich glycoprotein activities > arabinogalactan-protein activities > classical arabinogalactan protein (2); Cell wall organisation > cell wall proteins > hydroxyproline-rich glycoprotein activities > arabinogalactan-protein activities > Fasciclin-type arabinogalactan protein (FLA) (11); Cell wall organisation > cell wall proteins > hydroxyproline-rich glycoprotein activities > arabinogalactan-protein activities > Xylogen-type arabinogalactan protein (XYP/XYLP) (1); Cell wall organisation > cell wall proteins > hydroxyproline-rich glycoprotein activities > arabinogalactan-protein activities > arabinogalactan protein glycosylation (1)

Cell wall organisation > cell wall proteins > hydroxyproline-rich glycoprotein activities > arabinogalactan-protein activities > classical arabinogalactan protein (2):
- Mapoly0037s0075
- Mapoly0127s0007

Cell wall organisation > cell wall proteins > hydroxyproline-rich glycoprotein activities > arabinogalactan-protein activities > Fasciclin-type arabinogalactan protein (FLA) (11):
Mapoly0012s0106, Mapoly0027s0079, Mapoly0027s0080, Mapoly0027s0081, Mapoly0027s0083, Mapoly0027s0084, Mapoly0027s0087, Mapoly0070s0054, Mapoly0093s0009, Mapoly0097s0014, Mapoly0194s0008

Cell wall organisation > cell wall proteins > hydroxyproline-rich glycoprotein activities > arabinogalactan-protein activities > Xylogen-type arabinogalactan protein (XYP/XYLP) (1):
- Mapoly0030s0151

Cell wall organisation > cell wall proteins > hydroxyproline-rich glycoprotein activities > arabinogalactan-protein activities > arabinogalactan protein glycosylation (1):
Mapoly0007s0142
